Riboflavin biosynthesis in Pseudohalioglobus sediminis

Class: Cofactor biosynthesis. Proteins placed by automatic annotation (unreviewed entries).

Sub-pathway: 2-hydroxy-3-oxobutyl phosphate from D-ribulose 5-phosphate
Step 1 of 1: 3,4-dihydroxy-2-butanone-4-phosphate synthase (EC 4.1.99.12). Genes: ribB (F0M18_16715, A0A5B0WQI5), ribB (F0M18_04790, A0A5B0X1L8)
  D-ribulose 5-phosphate = (2S)-2-hydroxy-3-oxobutyl phosphate + formate + H(+) [RHEA:18457]

Sub-pathway: 5-amino-6-(D-ribitylamino)uracil from GTP
Step 1 of 4: GTP cyclohydrolase II (EC 3.5.4.25). Genes: ribA (F0M18_16685, A0A5B0WPB2)
  GTP + 4 H2O = 2,5-diamino-6-hydroxy-4-(5-phosphoribosylamino)-pyrimidine + formate + 2 phosphate + 3 H(+) [RHEA:23704]
Step 2 of 4: diaminohydroxyphosphoribosylaminopyrimidine deaminase (EC 3.5.4.26); 5-amino-6-(5-phosphoribosylamino)uracil reductase (EC 1.1.1.193). Genes: ribD (F0M18_16725, A0A5B0WSM7)
  2,5-diamino-6-hydroxy-4-(5-phosphoribosylamino)-pyrimidine + H2O + H(+) = 5-amino-6-(5-phospho-D-ribosylamino)uracil + NH4(+) [RHEA:21868]
  5-amino-6-(5-phospho-D-ribitylamino)uracil + NADP(+) = 5-amino-6-(5-phospho-D-ribosylamino)uracil + NADPH + H(+) [RHEA:17845]

Sub-pathway: riboflavin from 2-hydroxy-3-oxobutyl phosphate and 5-amino-6-(D-ribitylamino)uracil
Step 1 of 2: 6,7-dimethyl-8-ribityllumazine synthase (EC 2.5.1.78). Genes: ribE (F0M18_16710, A0A5B0WPY1)
  (2S)-2-hydroxy-3-oxobutyl phosphate + 5-amino-6-(D-ribitylamino)uracil = 6,7-dimethyl-8-(1-D-ribityl)lumazine + phosphate + 2 H2O + H(+) [RHEA:26152]
